Organism: Zea mays CML228
Source: MaizeGDB_E2P2_CML228 E2P2 pathway table (computationally predicted pathway/genome database)

Steps:
1. ethanol + NAD+ <=> acetaldehyde + NADH + H+ (EC 1.1.1.1)
   enzyme: alcohol dehydrogenase, encoded by Zm00022ab006930, Zm00022ab006950, Zm00022ab027690, Zm00022ab027700, Zm00022ab056990, Zm00022ab170090, Zm00022ab187630, Zm00022ab263000, Zm00022ab287140, Zm00022ab448030
2. acetaldehyde + H2O + NAD+ => acetate + NADH + 2 H+ (EC 1.2.1.3)
   enzyme: aldehyde dehydrogenase (NAD(+)), encoded by Zm00022ab192290, Zm00022ab337190, Zm00022ab346440, Zm00022ab441720
3. coenzyme A + acetate + ATP <=> acetyl-CoA + diphosphate + AMP (EC 6.2.1.1)
   enzyme: acetate--CoA ligase, encoded by Zm00022ab014400, Zm00022ab061940, Zm00022ab084840, Zm00022ab110100, Zm00022ab245980, Zm00022ab317260, Zm00022ab401350

Genes (21): Zm00022ab006930, Zm00022ab006950, Zm00022ab027690, Zm00022ab027700, Zm00022ab056990, Zm00022ab170090, Zm00022ab187630, Zm00022ab263000, Zm00022ab287140, Zm00022ab448030, Zm00022ab192290, Zm00022ab337190, Zm00022ab346440, Zm00022ab441720, Zm00022ab014400, Zm00022ab061940, Zm00022ab084840, Zm00022ab110100, Zm00022ab245980, Zm00022ab317260, Zm00022ab401350

Pathway name: ethanol degradation II

Identifier: PWY66-21
Pathway class: Ethanol Degradation
Evidence in the reference record: computational

Summary (from the reference record of this pathway):
Trees, unlike herbaceous and lower plants, seem to have constitutively high levels of alcohol dehydrogenase activity in their leaves. Ethanol, the substrate for this enzyme, has been detected in the xylem sap of poplar [PMID 16666209], and ethanol levels in the transpiration stream may rise after fermentation occurs in flooded roots. Trees may use alcohol dehydrogenase-dependent oxidative ethanol degradation to recover the carbon and energy that are invested in ethanol production [PMID 12231807]. There is good evidence for the existence of this pathway in poplar. First of all, when radiolabeled ethanol is applied to exised leaves, labeled acetate is produced [PMID 12231807]. This could be achieved using alcohol dehydrogenase (depicted in this pathway) or catalase as shown in ethanol degradation IV. Alcohol dehydrogenase activity can be detected in poplar leaves, stems, and roots [PMID 16665586, 16666209], indicating that this version of the pathway is likely to exist. In humans, this ethanol degradation pathway begins with conversion of ethanol to acetaldehyde by cytosolic alcohol dehydrogenase. The resulting acetaldehyde passes into the mitochondrial compartment where it is converted to acetate (by mitochondrial aldehyde dehydrogenase).. Plants have both cytosolic and mitochondrial aldehyde dehydrogenases [PMID 16656475] and it is not clear what subcellular movements of intermediate compounds occur in poplar. Experimental support for the last step in this pathway has also been obtained. Labeled TCA cycle intermediates can be identified during ethanol feeding experiments, which is consistent with the labeled acetate being converted to acetyl-CoA and then fed into primary metabolism [PMID 12231807]. Four distinct human ethanol degradation pathways have been described - three oxidative pathways and one nonoxidative pathway (see MetaCyc). The exact set of ethanol degradation mechanisms present in poplar trees have not yet been determined.
